IMP biosynthesis via salvage pathway in Effusibacillus dendaii

Class: Purine metabolism. Proteins placed by automatic annotation (unreviewed entries).

Sub-pathway: IMP from hypoxanthine
Step 1 of 1: hypoxanthine phosphoribosyltransferase (EC 2.4.2.8). Genes: skT53_23730 (A0A7I8DB37)
  IMP + diphosphate = hypoxanthine + 5-phospho-alpha-D-ribose 1-diphosphate [RHEA:17973]
  GMP + diphosphate = guanine + 5-phospho-alpha-D-ribose 1-diphosphate [RHEA:25424]
